Pathway: Glutathione metabolism - Chlamydia felis Fe/C-56
KEGG pathway cfe00480
Organism: Chlamydia felis Fe/C-56 (Prokaryotes > Bacteria > Chlamydiota > Chlamydia)
Projected from a reference pathway through KEGG orthologs, so not all of it need apply to this organism.
Class: Metabolism > Metabolism of other amino acids

Reactions
- Cys-Gly => Glycine + L-Cysteine. Cys-Gly + H2O <=> L-Cysteine + Glycine (R00899, EC 3.4.11.1). Catalysed by leucyl aminopeptidase: pepA (CF0597).
- R-S-Cysteinylglycine => S-Substituted L-cysteine + Glycine. R-S-Cysteinylglycine + H2O <=> S-Substituted L-cysteine + Glycine (R04951, EC 3.4.11.1). Catalysed by leucyl aminopeptidase: pepA.
- NADP+ => NADPH. 6-Phospho-D-gluconate + NADP+ <=> D-Ribulose 5-phosphate + CO2 + NADPH + H+ (R01528, EC 1.1.1.44). Catalysed by 6-phosphogluconate dehydrogenase: gnd (CF0576).
- NADP+ => NADPH. beta-D-Glucose 6-phosphate + NADP+ <=> D-Glucono-1,5-lactone 6-phosphate + NADPH + H+ (R02736, EC 1.1.1.363, 1.1.1.49). Catalysed by glucose-6-phosphate 1-dehydrogenase: zwf (CF0468).
